Pathway: Purine metabolism - Capnocytophaga canimorsus
KEGG pathway ccm00230
Organism: Capnocytophaga canimorsus (Prokaryotes > Bacteria > Bacteroidota > Capnocytophaga)
The steps and any description are KEGG's general ones. This genome's genes are matched to them by orthology.
Class: Metabolism > Nucleotide metabolism

[De novo purine biosynthesis, PRPP + glutamine => IMP (module M00048, complete in this genome)]
1. 5-Phospho-alpha-D-ribose 1-diphosphate + L-Glutamine => 5-Phosphoribosylamine. 5-Phosphoribosylamine + Diphosphate + L-Glutamate <=> L-Glutamine + 5-Phospho-alpha-D-ribose 1-diphosphate + H2O (R01072, EC 2.4.2.14). Catalysed by amidophosphoribosyltransferase: Ccan_01560.
2. 5-Phosphoribosylamine => 5'-Phosphoribosylglycinamide. ATP + 5-Phosphoribosylamine + Glycine <=> ADP + Orthophosphate + 5'-Phosphoribosylglycinamide (R04144, EC 6.3.4.13). Catalysed by phosphoribosylamine---glycine ligase: Ccan_01760.
3. 5'-Phosphoribosylglycinamide => 5'-Phosphoribosyl-N-formylglycinamide. 10-Formyltetrahydrofolate + 5'-Phosphoribosylglycinamide <=> Tetrahydrofolate + 5'-Phosphoribosyl-N-formylglycinamide (R04325, EC 2.1.2.2). Catalysed by phosphoribosylglycinamide formyltransferase 1: Ccan_00740.
4. 5'-Phosphoribosyl-N-formylglycinamide => 2-(Formamido)-N1-(5'-phosphoribosyl)acetamidine. ATP + 5'-Phosphoribosyl-N-formylglycinamide + L-Glutamine + H2O <=> ADP + Orthophosphate + 2-(Formamido)-N1-(5'-phosphoribosyl)acetamidine + L-Glutamate (R04463, EC 6.3.5.3). Catalysed by phosphoribosylformylglycinamidine synthase: Ccan_07030.
5. 2-(Formamido)-N1-(5'-phosphoribosyl)acetamidine => Aminoimidazole ribotide. ATP + 2-(Formamido)-N1-(5'-phosphoribosyl)acetamidine <=> ADP + Orthophosphate + Aminoimidazole ribotide (R04208, EC 6.3.3.1). Catalysed by phosphoribosylformylglycinamidine cyclo-ligase: Ccan_09490.
6. Aminoimidazole ribotide => 5-Carboxyamino-1-(5-phospho-D-ribosyl)imidazole. ATP + Aminoimidazole ribotide + HCO3- <=> ADP + Orthophosphate + 5-Carboxyamino-1-(5-phospho-D-ribosyl)imidazole (R07404, EC 6.3.4.18). Catalysed by 5-(carboxyamino)imidazole ribonucleotide synthase: Ccan_23070.
7. 5-Carboxyamino-1-(5-phospho-D-ribosyl)imidazole <=> 1-(5-Phospho-D-ribosyl)-5-amino-4-imidazolecarboxylate (R07405, EC 5.4.99.18). Catalysed by 5-(carboxyamino)imidazole ribonucleotide mutase: Ccan_17880.
8. 1-(5-Phospho-D-ribosyl)-5-amino-4-imidazolecarboxylate <=> 1-(5'-Phosphoribosyl)-5-amino-4-(N-succinocarboxamide)-imidazole. ATP + 1-(5-Phospho-D-ribosyl)-5-amino-4-imidazolecarboxylate + L-Aspartate <=> ADP + Orthophosphate + 1-(5'-Phosphoribosyl)-5-amino-4-(N-succinocarboxamide)-imidazole (R04591, EC 6.3.2.6). Catalysed by phosphoribosylaminoimidazole-succinocarboxamide synthase: Ccan_19750.
9. 1-(5'-Phosphoribosyl)-5-amino-4-(N-succinocarboxamide)-imidazole <=> 1-(5'-Phosphoribosyl)-5-amino-4-imidazolecarboxamide. 1-(5'-Phosphoribosyl)-5-amino-4-(N-succinocarboxamide)-imidazole <=> Fumarate + 1-(5'-Phosphoribosyl)-5-amino-4-imidazolecarboxamide (R04559, EC 4.3.2.2). Catalysed by adenylosuccinate lyase: Ccan_11730.
10. 1-(5'-Phosphoribosyl)-5-amino-4-imidazolecarboxamide => 1-(5'-Phosphoribosyl)-5-formamido-4-imidazolecarboxamide. 10-Formyltetrahydrofolate + 1-(5'-Phosphoribosyl)-5-amino-4-imidazolecarboxamide <=> Tetrahydrofolate + 1-(5'-Phosphoribosyl)-5-formamido-4-imidazolecarboxamide (R04560, EC 2.1.2.3). Catalysed by phosphoribosylaminoimidazolecarboxamide formyltransferase / IMP cyclohydrolase: Ccan_21700.
11. 1-(5'-Phosphoribosyl)-5-formamido-4-imidazolecarboxamide <=> IMP. IMP + H2O <=> 1-(5'-Phosphoribosyl)-5-formamido-4-imidazolecarboxamide (R01127, EC 3.5.4.10). Catalysed by phosphoribosylaminoimidazolecarboxamide formyltransferase / IMP cyclohydrolase: Ccan_21700.

[Guanine ribonucleotide biosynthesis, IMP => GDP,GTP (module M00050, complete in this genome)]
1. IMP => Xanthosine 5'-phosphate. IMP + NAD+ + H2O <=> Xanthosine 5'-phosphate + NADH + H+ (R01130, EC 1.1.1.205). Catalysed by IMP dehydrogenase: Ccan_15300.
2. Xanthosine 5'-phosphate => GMP. ATP + Xanthosine 5'-phosphate + Ammonia <=> AMP + Diphosphate + GMP (R01230, EC 6.3.5.2). Catalysed by GMP synthase (glutamine-hydrolysing): Ccan_06780. Alternatively: ATP + Xanthosine 5'-phosphate + L-Glutamine + H2O <=> AMP + Diphosphate + GMP + L-Glutamate (R01231, EC 6.3.5.2). Catalysed by GMP synthase (glutamine-hydrolysing): Ccan_06780.
3. GMP <=> GDP. ATP + GMP <=> ADP + GDP (R00332, EC 2.7.4.8). Catalysed by guanylate kinase: Ccan_04360.
4. GDP <=> GTP. ATP + GDP <=> ADP + GTP (R00330, EC 2.7.4.6). Catalysed by nucleoside-diphosphate kinase: Ccan_04170.

[Adenine ribonucleotide biosynthesis, IMP => ADP,ATP (module M00049, complete in this genome)]
1. IMP => N6-(1,2-Dicarboxyethyl)-AMP. GTP + IMP + L-Aspartate <=> GDP + Orthophosphate + N6-(1,2-Dicarboxyethyl)-AMP (R01135, EC 6.3.4.4). Catalysed by adenylosuccinate synthase: Ccan_15870.
2. N6-(1,2-Dicarboxyethyl)-AMP => AMP. N6-(1,2-Dicarboxyethyl)-AMP <=> Fumarate + AMP (R01083, EC 4.3.2.2). Catalysed by adenylosuccinate lyase: Ccan_11730.
3. AMP <=> ADP. ATP + AMP <=> 2 ADP (R00127, EC 2.7.4.3). Catalysed by adenylate kinase: Ccan_21790.
4. ADP <=> ATP. ATP + NDP <=> ADP + Nucleoside triphosphate (R00331, EC 2.7.4.6). Catalysed by nucleoside-diphosphate kinase: Ccan_04170.

[Deoxyribonucleotide biosynthesis, ADP/GDP/CDP/UDP => dATP/dGTP/dCTP/dUTP (module M00053, complete in this genome)]
1. ADP => dADP. dADP + Thioredoxin disulfide + H2O <=> Thioredoxin + ADP (R02017, EC 1.17.4.1). Catalysed by ribonucleoside-diphosphate reductase alpha chain: Ccan_11490; ribonucleoside-diphosphate reductase beta chain: Ccan_11500.
2. dADP <=> dATP. ATP + dADP <=> ADP + dATP (R01137, EC 2.7.4.6). Catalysed by nucleoside-diphosphate kinase: Ccan_04170.
3. New starting compound: GDP => dGDP. dGDP + Thioredoxin disulfide + H2O <=> GDP + Thioredoxin (R02019, EC 1.17.4.1). Catalysed by ribonucleoside-diphosphate reductase alpha chain: Ccan_11490; ribonucleoside-diphosphate reductase beta chain: Ccan_11500.
4. dGDP <=> dGTP. ATP + dGDP <=> ADP + dGTP (R01857, EC 2.7.4.6). Catalysed by nucleoside-diphosphate kinase: Ccan_04170.
5. New starting compound: CDP => dCDP. dCDP + Thioredoxin disulfide + H2O <=> Thioredoxin + CDP (R02024, EC 1.17.4.1). Catalysed by ribonucleoside-diphosphate reductase alpha chain: Ccan_11490; ribonucleoside-diphosphate reductase beta chain: Ccan_11500.
6. dCDP => dCTP. ATP + dCDP <=> ADP + dCTP (R02326, EC 2.7.4.6). Catalysed by nucleoside-diphosphate kinase: Ccan_04170.
7. New starting compound: UDP => dUDP. dUDP + Thioredoxin disulfide + H2O <=> Thioredoxin + UDP (R02018, EC 1.17.4.1). Catalysed by ribonucleoside-diphosphate reductase alpha chain: Ccan_11490; ribonucleoside-diphosphate reductase beta chain: Ccan_11500.
8. dUDP => dUTP. ATP + dUDP <=> ADP + dUTP (R02331, EC 2.7.4.6). Catalysed by nucleoside-diphosphate kinase: Ccan_04170.

[Guanine ribonucleotide degradation, GMP => Urate (module M00959, partly present)]
1. GMP => Guanosine. GMP + H2O <=> Guanosine + Orthophosphate (R01227, EC 3.1.3.5). Catalysed by 5'-nucleotidase: Ccan_10790; 5'/3'-nucleotidase: Ccan_11810.
2. Guanosine <=> Guanine. Guanosine + Orthophosphate <=> Guanine + alpha-D-Ribose 1-phosphate (R02147, EC 2.4.2.1). Catalysed by purine-nucleoside phosphorylase: Ccan_20750.
3. Guanine => Xanthine. Reaction R01676. No gene is listed for this step.
4. Xanthine => Urate. Reaction R02103 or R02107. No gene is listed for this step.

[Further reactions]
- IMP => Inosine. IMP + H2O <=> Inosine + Orthophosphate (R01126, EC 3.1.3.5). Catalysed by 5'-nucleotidase: Ccan_10790; 5'/3'-nucleotidase: Ccan_11810.
- AMP => Adenosine. AMP + H2O <=> Adenosine + Orthophosphate (R00183, EC 3.1.3.5). Catalysed by 5'-nucleotidase: Ccan_10790; 5'/3'-nucleotidase: Ccan_11810.
- Inosine <=> Hypoxanthine. Inosine + Orthophosphate <=> Hypoxanthine + alpha-D-Ribose 1-phosphate (R01863, EC 2.4.2.1). Catalysed by purine-nucleoside phosphorylase: Ccan_20750.
- D-Ribose 5-phosphate => 5-Phospho-alpha-D-ribose 1-diphosphate. ATP + D-Ribose 5-phosphate <=> AMP + 5-Phospho-alpha-D-ribose 1-diphosphate (R01049, EC 2.7.6.1). Catalysed by ribose-phosphate pyrophosphokinase: Ccan_15120.
- 1-(5'-Phosphoribosyl)-5-amino-4-imidazolecarboxamide <=> 5-Amino-4-imidazolecarboxyamide. 1-(5'-Phosphoribosyl)-5-amino-4-imidazolecarboxamide + Diphosphate <=> 5-Amino-4-imidazolecarboxyamide + 5-Phospho-alpha-D-ribose 1-diphosphate (R04378, EC 2.4.2.7). Catalysed by adenine phosphoribosyltransferase: Ccan_04180.
- Adenine <=> Deoxyadenosine. Deoxyadenosine + Orthophosphate <=> Adenine + 2-Deoxy-D-ribose 1-phosphate (R02557, EC 2.4.2.1). Catalysed by purine-nucleoside phosphorylase: Ccan_20750.
- Deoxyadenosine => dAMP. ATP + Deoxyadenosine <=> ADP + dAMP (R02089, EC 2.7.1.76). Catalysed by deoxyadenosine/deoxycytidine kinase: Ccan_15510.
- dAMP <=> dADP. ATP + dAMP <=> ADP + dADP (R01547, EC 2.7.4.3). Catalysed by adenylate kinase: Ccan_21790.
- dAMP <=> Deoxyadenosine. dAMP + H2O <=> Deoxyadenosine + Orthophosphate (R02088, EC 3.1.3.5). Catalysed by 5'-nucleotidase: Ccan_10790; 5'/3'-nucleotidase: Ccan_11810.
- Deoxyinosine <=> Hypoxanthine. Deoxyinosine + Orthophosphate <=> Hypoxanthine + 2-Deoxy-D-ribose 1-phosphate (R02748, EC 2.4.2.1). Catalysed by purine-nucleoside phosphorylase: Ccan_20750.
- AMP <=> Adenine. AMP + Diphosphate <=> Adenine + 5-Phospho-alpha-D-ribose 1-diphosphate (R00190, EC 2.4.2.7). Catalysed by adenine phosphoribosyltransferase: Ccan_04180.
- Adenosine <=> Adenine. Adenosine + Orthophosphate <=> Adenine + alpha-D-Ribose 1-phosphate (R01561, EC 2.4.2.1). Catalysed by purine-nucleoside phosphorylase: Ccan_20750.
- Xanthosine 5'-phosphate => Xanthosine. Xanthosine 5'-phosphate + H2O <=> Xanthosine + Orthophosphate (R02719, EC 3.1.3.5). Catalysed by 5'-nucleotidase: Ccan_10790; 5'/3'-nucleotidase: Ccan_11810.
- Xanthosine <=> Xanthine. Xanthosine + Orthophosphate <=> Xanthine + alpha-D-Ribose 1-phosphate (R02297, EC 2.4.2.1). Catalysed by purine-nucleoside phosphorylase: Ccan_20750.
- ATP => 3',5'-Cyclic AMP. ATP <=> 3',5'-Cyclic AMP + Diphosphate (R00089, EC 4.6.1.1). Catalysed by adenylate cyclase: Ccan_23170.
- ATP => dATP. ATP + Formate <=> dATP + CO2 + H2O (R11634, EC 1.1.98.6). Catalysed by ribonucleoside-triphosphate reductase (formate): Ccan_16800.
- dGTP => dGMP. dGTP + H2O <=> dGMP + Diphosphate (R01855, EC 3.6.1.-). Catalysed by XTP/dITP diphosphohydrolase: Ccan_12140.
- dGMP <=> Deoxyguanosine. dGMP + H2O <=> Deoxyguanosine + Orthophosphate (R01968, EC 3.1.3.5). Catalysed by 5'-nucleotidase: Ccan_10790; 5'/3'-nucleotidase: Ccan_11810.
- dGMP <=> dGDP. ATP + dGMP <=> ADP + dGDP (R02090, EC 2.7.4.8). Catalysed by guanylate kinase: Ccan_04360.
- N6-Succino-2-amino-2'-deoxyadenylate => dZMP. N6-Succino-2-amino-2'-deoxyadenylate <=> dZMP + Fumarate (R12851, EC 4.3.2.2). Catalysed by adenylosuccinate lyase: Ccan_11730.
- dZMP => dZDP. dZMP + ATP <=> dZDP + ADP (R12852, EC 2.7.4.8). Catalysed by guanylate kinase: Ccan_04360.
- dZDP => dZTP. dZDP + ATP <=> dZTP + ADP (R12853, EC 2.7.4.6). Catalysed by nucleoside-diphosphate kinase: Ccan_04170.
- Deoxyguanosine <=> Guanine. Deoxyguanosine + Orthophosphate <=> Guanine + 2-Deoxy-D-ribose 1-phosphate (R01969, EC 2.4.2.1). Catalysed by purine-nucleoside phosphorylase: Ccan_20750.
- dGTP => Deoxyguanosine. dGTP + H2O <=> Deoxyguanosine + Triphosphate (R01856, EC 3.1.5.1). Catalysed by dGTPase: Ccan_07220.
- GTP => Guanosine 3'-diphosphate 5'-triphosphate. ATP + GTP <=> AMP + Guanosine 3'-diphosphate 5'-triphosphate (R00429, EC 2.7.6.5). Catalysed by GTP diphosphokinase / guanosine-3',5'-bis(diphosphate) 3'-diphosphatase: Ccan_11800.
- Guanosine 3'-diphosphate 5'-triphosphate <=> Guanosine 3',5'-bis(diphosphate). Guanosine 3'-diphosphate 5'-triphosphate + H2O <=> Guanosine 3',5'-bis(diphosphate) + Orthophosphate (R03409, EC 3.6.1.11, 3.6.1.40). Catalysed by exopolyphosphatase / guanosine-5'-triphosphate,3'-diphosphate pyrophosphatase: Ccan_05630.
- Guanosine 3',5'-bis(diphosphate) <=> GDP. Guanosine 3',5'-bis(diphosphate) + H2O <=> GDP + Diphosphate (R00336, EC 3.1.7.2). Catalysed by GTP diphosphokinase / guanosine-3',5'-bis(diphosphate) 3'-diphosphatase: Ccan_11800.
- GTP => 3',5'-Cyclic GMP. GTP <=> 3',5'-Cyclic GMP + Diphosphate (R00434, EC 4.6.1.1). Catalysed by adenylate cyclase: Ccan_23170.
- GTP => dGTP. GTP + Formate <=> dGTP + CO2 + H2O (R11633, EC 1.1.98.6). Catalysed by ribonucleoside-triphosphate reductase (formate): Ccan_16800.
- IDP <=> ITP. ATP + IDP <=> ADP + ITP (R00722, EC 2.7.4.6). Catalysed by nucleoside-diphosphate kinase: Ccan_04170.
- ITP => IMP. ITP + H2O <=> IMP + Diphosphate (R00720, EC 3.6.1.66). Catalysed by XTP/dITP diphosphohydrolase: Ccan_12140.
- alpha-D-Ribose 1-phosphate <=> D-Ribose 5-phosphate (R01057, EC 5.4.2.2). Catalysed by phosphoglucomutase: Ccan_07910.
- XTP => Xanthosine 5'-phosphate. XTP + H2O <=> Xanthosine 5'-phosphate + Diphosphate (R02720, EC 3.6.1.66). Catalysed by XTP/dITP diphosphohydrolase: Ccan_12140.
- dIDP <=> dITP. ATP + dIDP <=> ADP + dITP (R03530, EC 2.7.4.6). Catalysed by nucleoside-diphosphate kinase: Ccan_04170.
- dITP => 2'-Deoxyinosine 5'-phosphate. dITP + H2O <=> 2'-Deoxyinosine 5'-phosphate + Diphosphate (R03531, EC 3.6.1.66). Catalysed by XTP/dITP diphosphohydrolase: Ccan_12140.
- 3'-AMP => Adenosine. 3'-AMP + H2O <=> Adenosine + Orthophosphate (R01562, EC 3.1.3.6). Catalysed by 5'/3'-nucleotidase: Ccan_11810.
- Guanosine 3'-phosphate => Guanosine. Guanosine 3'-phosphate + H2O <=> Guanosine + Orthophosphate (R02148, EC 3.1.3.6). Catalysed by 5'/3'-nucleotidase: Ccan_11810.
- Sulfate => Adenylyl sulfate. ATP + Sulfate <=> Diphosphate + Adenylyl sulfate (R00529, EC 2.7.7.4). Catalysed by sulfate adenylyltransferase subunit 1: Ccan_09130; sulfate adenylyltransferase subunit 2: Ccan_07560.

[Modules complete in this genome]
- De novo purine biosynthesis, PRPP + glutamine => IMP (M00048)
- Adenine ribonucleotide biosynthesis, IMP => ADP,ATP (M00049)
- Guanine ribonucleotide biosynthesis, IMP => GDP,GTP (M00050)
- Deoxyribonucleotide biosynthesis, ADP/GDP/CDP/UDP => dATP/dGTP/dCTP/dUTP (M00053)
- PRPP biosynthesis, ribose-5P => PRPP (M00005)
